Organism: Fischerella thermalis JSC-11. Proteins placed by automatic annotation (unreviewed entries).

Sub-pathway: 2-hydroxy-3-oxobutyl phosphate from D-ribulose 5-phosphate
Step 1 of 1: 3,4-dihydroxy-2-butanone-4-phosphate synthase (EC 4.1.99.12); GTP cyclohydrolase II (EC 3.5.4.25). Genes: ribBA (FJSC11DRAFT_0419, G6FNH2)
  D-ribulose 5-phosphate = (2S)-2-hydroxy-3-oxobutyl phosphate + formate + H(+) [RHEA:18457]
  GTP + 4 H2O = 2,5-diamino-6-hydroxy-4-(5-phosphoribosylamino)-pyrimidine + formate + 2 phosphate + 3 H(+) [RHEA:23704]

Sub-pathway: 5-amino-6-(D-ribitylamino)uracil from GTP
Step 2 of 4: diaminohydroxyphosphoribosylaminopyrimidine deaminase (EC 3.5.4.26); 5-amino-6-(5-phosphoribosylamino)uracil reductase (EC 1.1.1.193). Genes: FJSC11DRAFT_3083 (G6FVZ2)
  2,5-diamino-6-hydroxy-4-(5-phosphoribosylamino)-pyrimidine + H2O + H(+) = 5-amino-6-(5-phospho-D-ribosylamino)uracil + NH4(+) [RHEA:21868]
  5-amino-6-(5-phospho-D-ribitylamino)uracil + NADP(+) = 5-amino-6-(5-phospho-D-ribosylamino)uracil + NADPH + H(+) [RHEA:17845]

Sub-pathway: riboflavin from 2-hydroxy-3-oxobutyl phosphate and 5-amino-6-(D-ribitylamino)uracil
Step 1 of 2: 6,7-dimethyl-8-ribityllumazine synthase (EC 2.5.1.78). Genes: ribH (FJSC11DRAFT_4393, G6FZU4)
  (2S)-2-hydroxy-3-oxobutyl phosphate + 5-amino-6-(D-ribitylamino)uracil = 6,7-dimethyl-8-(1-D-ribityl)lumazine + phosphate + 2 H2O + H(+) [RHEA:26152]

Not placed at a step:
Other members. Genes: FJSC11DRAFT_4363 (G6FZR4)

Pathway: riboflavin biosynthesis (cofactor biosynthesis) in Fischerella thermalis JSC-11.
